Phytohormone action > ethylene > biosynthesis > regulatory substrate adaptor of CUL3-BTB E3 ubiquitin ligase (ETO)
Solanum lycopersicum, MapMan bin assignment (PLAZA 5.0)

Identifier: 11.5.1.3
Parent bin: Phytohormone action > ethylene > biosynthesis

Genes assigned to this bin (3):
- LOC101249120 (ethylene-overproduction protein 1-like)
- LOC101246576 (ethylene-overproduction protein 1)
- EOL1 (ethylene-overproducer1-like protein)
